Organism: Sorghum bicolor
Source: MapMan bin assignment (PLAZA 5.0)

Genes assigned to this bin (3):
- LOC8068369 (calcium-dependent protein kinase 17)
- LOC8083566 (serine/threonine-protein kinase PEPKR2)
- Sobic.002G231300

MapMan bin: Protein modification > phosphorylation > CAMK protein kinase superfamily > protein kinase (PEPRK)
Identifier: 18.4.5.6
Parent bin: Protein modification > phosphorylation > CAMK protein kinase superfamily
